DTTP biosynthesis in Maribellus luteus

Class: Pyrimidine metabolism. Proteins placed by automatic annotation (unreviewed entries).

Member: thymidylate synthase (EC 2.1.1.45). Genes: thyA (D1614_06820, A0A399T3Q1)
  dUMP + (6R)-5,10-methylene-5,6,7,8-tetrahydrofolate = 7,8-dihydrofolate + dTMP [RHEA:12104]
